A KEGG organism pathway
Organism: Acinetobacter dispersus (Prokaryotes > Bacteria > other Gammaproteobacteria > Acinetobacter)
Projected from a reference pathway through KEGG orthologs, so not all of it need apply to this organism.
Only part of this genome's gene assignments is listed here.

Interactions and regulation (reference wiring, genes placed by orthology):
Sulfate/Thiosulfate is linked to the complex of FPL17_08180 [cysA] + cysW + cysT + FPL17_08160 [cysP] (relation type not given).
Orthophosphate is linked to the complex of FPL17_00835 [pstB] + pstA + pstC + FPL17_00820 [pstS] (relation type not given).
Taurine is linked to the complex of FPL17_08655 [tauB] + tauC + tauA (relation type not given).
Alkanesulfonate is linked to the complex of FPL17_03105 [ssuB]/FPL17_08720 [ssuB]/FPL17_14095 [ssuB] + ssuC group (ssuC, FPL17_03065 [ssuC], FPL17_03070 [ssuC], FPL17_03460 [ssuC], FPL17_08715 [ssuC]) + FPL17_03055 [ssuA] group (FPL17_03055 [ssuA], FPL17_03465 [ssuA], FPL17_08710 [ssuA], FPL17_14075 [ssuA], FPL17_14080 [ssuA]) (relation type not given).
L-Glutamate/L-Aspartate is linked to the complex of FPL17_18550 [gltL] + FPL17_18560 [gltJ] + FPL17_18555 [gltK] + FPL17_18565 [gltI] (relation type not given).
Molybdate is linked to modB (relation type not given).
Lipoprotein is linked to lolD (relation type not given).
Lipopolysaccharide is linked to the complex of lptB + lptG + lptF (relation type not given).
D-Methionine is linked to FPL17_07035 [metQ] (relation type not given).
Urea is linked to the complex of urtE + urtD + urtC + urtB + urtA (relation type not given).
Phospholipid is linked to mlaE (relation type not given).
Zinc cation is linked to FPL17_13520 [znuC] (relation type not given).

Genes:
modB (FPL17_08755): molybdate transport system permease protein [K02018]
FPL17_00835: phosphate ABC transporter ATP-binding protein [K02036; EC 7.3.2.1]
pstC (FPL17_00825): phosphate transport system permease protein [K02037]
pstA (FPL17_00830): phosphate transport system permease protein [K02038]
FPL17_00820: phosphonate ABC transporter substrate-binding protein [K02040]
FPL17_08180: sulfate ABC transporter ATP-binding protein [K02045; EC 7.3.2.3]
cysT (FPL17_08170): sulfate ABC transporter permease subunit CysT [K02046]
cysW (FPL17_08175): sulfate ABC transporter permease subunit CysW [K02047]
FPL17_08160: sulfate ABC transporter substrate-binding protein [K02048]
mlaE (FPL17_16340): phospholipid/cholesterol/gamma-HCH transport system permease protein [K02066]
FPL17_07035: methionine transporter [K02073]
macB (FPL17_11550): macrolide transport system ATP-binding/permease protein [K05685; EC 7.6.2.-]
lptB (FPL17_01515): LPS export ABC transporter ATP-binding protein [K06861; EC 7.5.2.5]
lptF (FPL17_13055): lipopolysaccharide export system permease protein [K07091]
lolD (FPL17_08410): lipoprotein-releasing system ATP-binding protein [K09810; EC 7.6.2.-]
FPL17_13520: metal ABC transporter ATP-binding protein [K09817; EC 7.2.2.20]
FPL17_18565: transporter substrate-binding domain-containing protein [K10001]
FPL17_18555: ABC transporter permease subunit [K10002]
FPL17_18560: amino acid ABC transporter permease [K10003]
FPL17_18550: amino acid ABC transporter ATP-binding protein [K10004; EC 7.4.2.1]
FPL17_08655: ATP-binding cassette domain-containing protein [K10831; EC 7.6.2.7]
msbA (FPL17_04190): lipid A export permease/ATP-binding protein MsbA [K11085; EC 7.5.2.6]
lptG (FPL17_13050): lipopolysaccharide export system permease protein [K11720]
urtA (FPL17_14945): urea transport system substrate-binding protein [K11959]
urtB (FPL17_14950): urea transport system permease protein [K11960]
urtC (FPL17_14955): urea transport system permease protein [K11961]
urtD (FPL17_14960): urea transport system ATP-binding protein [K11962]
urtE (FPL17_14965): urea transport system ATP-binding protein [K11963]
yejB (FPL17_01065): microcin C transport system permease protein [K13894]
FPL17_01075: ABC transporter ATP-binding protein [K13896]
tauA (FPL17_08660): taurine ABC transporter substrate-binding protein [K15551]
tauC (FPL17_08650): taurine ABC transporter permease TauC [K15552]
FPL17_03055: TetR family transcriptional regulator [K15553]
FPL17_03465: aliphatic sulfonate ABC transporter substrate-binding protein [K15553]
FPL17_08710: nitrate ABC transporter substrate-binding protein [K15553]
FPL17_14075: sulfonate ABC transporter substrate-binding protein [K15553]
FPL17_14080: aliphatic sulfonate ABC transporter substrate-binding protein [K15553]
FPL17_03065: ABC transporter permease [K15554]
FPL17_03070: ABC transporter permease [K15554]
FPL17_03460: ABC transporter permease [K15554]
FPL17_08715: ABC transporter permease [K15554]
ssuC (FPL17_14090): aliphatic sulfonate ABC transporter permease SsuC [K15554]
FPL17_03105: ABC transporter ATP-binding protein [K15555; EC 7.6.2.14]
FPL17_08720: ABC transporter ATP-binding protein [K15555; EC 7.6.2.14]
FPL17_14095: ATP-binding cassette domain-containing protein [K15555; EC 7.6.2.14]
FPL17_15820: sulfate ABC transporter substrate-binding protein [K23163]

This pathway is ABC transporters - Acinetobacter dispersus.
KEGG pathway ads02010
Class: Environmental Information Processing > Membrane transport
